Organism: Pisum sativum
Source: MapMan bin assignment (PLAZA 5.0)

Genes assigned to this bin (5):
Psat5g162920 Psat2g005320 Psat5g148080 Psat2g079400 Psat5g112800

MapMan bin: Lipid metabolism > lipid degradation > sphingolipid degradation > ceramidase activities > neutral ceramidase (NCER)
Identifier: 5.7.5.2.1
Parent bin: Lipid metabolism > lipid degradation > sphingolipid degradation > ceramidase activities
